Nucleotide Salvage Pathway in Helicobacter typhlonius
Subsystem of EMBL GEMs Helicobacter typhlonius, a genome-scale metabolic model of Helicobacter typhlonius. It holds 35 reactions and 17 genes.
The model file names no subsystems; reactions are grouped by the subsystem or pathway that their identifiers have in BiGG, VMH, KEGG or MetaCyc, so a group may be only a fragment of its pathway.

- Adenosine + H+ + H2O -> Inosine + Ammonium in the cytosol. Adenosine deaminase (EC 3.5.4.4), encoded by mqnF.
- ATP + Inosine -> ADP + H+ + IMP in the cytosol. Insosine kinase (EC 2.7.1.73), no gene assigned.
- AMP + ATP <-> 2 ADP in the cytosol. Adenylate kinase (EC 2.7.4.3), encoded by BN2458_RS04140.
- Adenine + 5-Phospho-alpha-D-ribose 1-diphosphate -> AMP + Diphosphate in the cytosol. Adenine phosphoribosyltransferase (EC 2.4.2.8), encoded by BN2458_RS05240.
- 2 ATP + H+ -> P1,P4-Bis(5'-adenosyl) tetraphosphate + Diphosphate in the cytosol. Ap4A synthetase (EC 2.7.7), encoded by lysS.
- P1,P4-Bis(5'-adenosyl) tetraphosphate + H2O -> 2 ADP + 2 H+ in the cytosol. Ap4A hydrolase (EC 3.6.1.41), no gene assigned.
- ATP + H+ + H2O -> ITP + Ammonium in the cytosol. ATP amine hydrolysis (spontaneous) (EC 3.5.4.18), spontaneous (no gene).
- H2O + ITP -> H+ + IMP + Diphosphate in the cytosol. Nucleoside triphosphate pyrophosphorylase (itp) (EC 3.6.1.8), encoded by BN2458_RS04590.
- ATP + DAMP <-> ADP + DADP in the cytosol. Deoxyadenylate kinase (EC 2.7.4.3), encoded by BN2458_RS04140 or WP_064504557.1.
- ATP + DADP <-> ADP + DATP in the cytosol. Nucleoside-diphosphate kinase (ATP:dADP) (EC 2.7.4.6), encoded by ndk.
- ATP + DGMP <-> ADP + DGDP in the cytosol. Deoxyguanylate kinase (dGMP:ATP) (EC 2.7.4.8), encoded by gmk.
- ATP + DGDP <-> ADP + DGTP in the cytosol. Nucleoside-diphosphate kinase (ATP:dGDP) (EC 2.7.4.6), encoded by ndk.
- GTP + 2 H2O -> GMP + 2 H+ + 2 Phosphate in the cytosol. GTP diphosphohydrolase (EC 3.6.1.5), encoded by BN2458_RS01255.
- ATP + GMP <-> ADP + GDP in the cytosol. Guanylate kinase (GMP:ATP) (EC 2.7.4.8), encoded by gmk.
- GTP + H+ + H2O -> Ammonium + XTP in the cytosol. GTP amine hydrolysis (spontaneous), spontaneous (no gene).
- H2O + XTP -> H+ + Diphosphate + Xanthosine 5'-phosphate in the cytosol. Nucleoside triphosphate pyrophosphorylase (xtp) (EC 3.6.1.66), encoded by BN2458_RS04590.
- Guanine + H+ + H2O -> Ammonium + Xanthine in the cytosol. Guanine deaminase (EC 3.5.4.3), encoded by mqnF.
- H+ + Malonate semialdehyde + Nicotinamide adenine dinucleotide phosphate - reduced -> 3-Hydroxypropanoate + Nicotinamide adenine dinucleotide phosphate in the cytosol. Malonic semialdehyde reductase (EC 1.1.1.298), encoded by BN2458_RS02080.
- ATP + GDP <-> ADP + GTP in the cytosol. Nucleoside-diphosphate kinase (ATP:GDP) (EC 2.7.4.6), encoded by ndk.
- ATP + UDP <-> ADP + UTP in the cytosol. Nucleoside-diphosphate kinase (ATP:UDP) (EC 2.7.4.6), encoded by ndk.
- ATP + CDP <-> ADP + CTP in the cytosol. Nucleoside-diphosphate kinase (ATP:CDP) (EC 2.7.4.6), encoded by ndk.
- ATP + H+ + Nicotinate D-ribonucleotide <-> Deamino-NAD+ + Diphosphate in the cytosol. Nicotinate-nucleotide adenylyltransferase (EC 2.7.7.18), encoded by BN2458_RS03240.
- ADP + Reduced thioredoxin -> DADP + H2O + Oxidized thioredoxin in the cytosol. Ribonucleoside-diphosphate reductase (ADP) (EC 1.17.4.1), encoded by BN2458_RS03890 and BN2458_RS07245.
- GDP + Reduced thioredoxin -> DGDP + H2O + Oxidized thioredoxin in the cytosol. Ribonucleoside-diphosphate reductase (GDP) (EC 1.17.4.1), encoded by BN2458_RS03890 and BN2458_RS07245.
- CDP + Reduced thioredoxin -> DCDP + H2O + Oxidized thioredoxin in the cytosol. Ribonucleoside-diphosphate reductase (CDP) (EC 1.17.4.1), encoded by BN2458_RS03890 and BN2458_RS07245.
- ATP + DCDP <-> ADP + DCTP in the cytosol. Nucleoside-diphosphate kinase (ATP:dCDP) (EC 2.7.4.6), encoded by ndk.
- DCTP + H+ + H2O -> DUTP + Ammonium in the cytosol. DCTP deaminase (EC 3.5.4.13), encoded by dcd.
- DUTP + H2O -> DUMP + H+ + Diphosphate in the cytosol. DUTP diphosphatase (EC 3.6.1.23), encoded by dut.
- ATP + DUMP <-> ADP + DUDP in the cytosol. Uridylate kinase (dUMP) (EC 2.7.4.9), encoded by tmk.
- ATP + DUDP <-> ADP + DUTP in the cytosol. Nucleoside-diphosphate kinase (ATP:dUDP) (EC 2.7.4.6), encoded by ndk.
- Reduced thioredoxin + UDP -> DUDP + H2O + Oxidized thioredoxin in the cytosol. Ribonucleoside-diphosphate reductase (UDP) (EC 1.17.4.1), encoded by BN2458_RS03890 and BN2458_RS07245.
- ATP + Thymidine -> ADP + DTMP + H+ in the cytosol. Thymidine kinase (ATP:thymidine) (EC 2.7.1.21), encoded by tmk.
- ATP + DTMP <-> ADP + DTDP in the cytosol. DTMP kinase (EC 2.7.4.9), encoded by tmk.
- ATP + DTDP <-> ADP + DTTP in the cytosol. Nucleoside-diphosphate kinase (ATP:dTDP) (EC 2.7.4.6), encoded by ndk.
- ATP + UMP <-> ADP + UDP in the cytosol. UMP kinase (EC 2.7.4.4), encoded by pyrH.

Genes: mqnF, BN2458_RS04140, BN2458_RS05240, lysS, WP_064504557.1, dcd, gmk, tmk, dut, BN2458_RS01255, BN2458_RS02080, ndk, BN2458_RS03240, BN2458_RS04590, BN2458_RS03890, BN2458_RS07245, pyrH